L-tryptophan biosynthesis in Duganella flavida

Class: Amino-acid biosynthesis. Proteins placed by automatic annotation (unreviewed entries).

Sub-pathway: L-tryptophan from chorismate
Step 1 of 5: anthranilate synthase (EC 4.1.3.27). Genes: trpE (GTP46_00035, A0A6L8K4G3)
  chorismate + L-glutamine = anthranilate + pyruvate + L-glutamate + H(+) [RHEA:21732]
Step 2 of 5: anthranilate phosphoribosyltransferase (EC 2.4.2.18). Genes: trpD (GTP46_00045, A0A6L8K1G9)
  N-(5-phospho-beta-D-ribosyl)anthranilate + diphosphate = 5-phospho-alpha-D-ribose 1-diphosphate + anthranilate [RHEA:11768]
Step 3 of 5: phosphoribosylanthranilate isomerase (EC 5.3.1.24). Genes: trpF (GTP46_20825, A0A6L8KGW7)
  N-(5-phospho-beta-D-ribosyl)anthranilate = 1-(2-carboxyphenylamino)-1-deoxy-D-ribulose 5-phosphate [RHEA:21540]
Step 4 of 5: indole-3-glycerol-phosphate synthase (EC 4.1.1.48). Genes: trpC (GTP46_00055, A0A6L8K537)
  1-(2-carboxyphenylamino)-1-deoxy-D-ribulose 5-phosphate + H(+) = (1S,2R)-1-C-(indol-3-yl)glycerol 3-phosphate + CO2 + H2O [RHEA:23476]
Step 5 of 5: tryptophan synthase (EC 4.2.1.20). Genes: trpB (GTP46_20820, A0A6L8KC89), trpA (GTP46_20815, A0A6L8KGX5)
  (1S,2R)-1-C-(indol-3-yl)glycerol 3-phosphate + L-serine = D-glyceraldehyde 3-phosphate + L-tryptophan + H2O [RHEA:10532]
